Folate transport and metabolism - Pseudomonas cichorii
KEGG pathway pci04981
Organism: Pseudomonas cichorii (Prokaryotes > Bacteria > other Gammaproteobacteria > Pseudomonas)
Derived from the reference map by orthology, which does not show that the pathway is active here.
Only part of this genome's gene assignments is listed here.
Class: Organismal Systems > Digestive system

[Genes]
  PCH70_04570: GlyA protein [K00600; EC 2.1.2.1]
  PCH70_43970: serine hydroxymethyltransferase [K00600; EC 2.1.2.1]
